Shoot gravitropism: development, growth, and architecture of shoot in response to gravity

Organism: Chlamydomonas reinhardtii
Source: Plant Reactome R-CRE-9924422; GO: gravitropism (GO:0009630)

Inferred computationally, by protein orthology, from the curated rice pathway; names of forms and residue numbers follow that pathway's proteins.

Parent pathway: Gravitropism under normal or artificial gravity environments
Contains the pathways:
- Strigolactone signaling
- Strigolactone-mediated axillary bud dormancy and suppression of tillering

Members (sub-pathways included) (3): CHLRE_02g073900v5, CHLRE_02g073950v5, CHLRE_03g149650v5